Organism: Sequoiadendron giganteum
Source: MapMan bin assignment (PLAZA 5.0)

Sensing and signalling (1):
SEGI_33296

MapMan bin: External stimuli response > carbon dioxide
Identifier: 26.2
Parent bin: External stimuli response
Child terms with annotated genes: External stimuli response > carbon dioxide > sensing and signalling (1)
